Pyridoxal 5'-phosphate salvage in Trichoplusia ni

Class: Cofactor metabolism. Proteins placed by automatic annotation (unreviewed entries).

Sub-pathway: pyridoxal 5'-phosphate from pyridoxal
Step 1 of 1: pyridoxal kinase (EC 2.7.1.35). Genes: LOC113499034 (A0A7E5W3S8)
  pyridoxal + ATP = pyridoxal 5'-phosphate + ADP + H(+) [RHEA:10224]
  pyridoxamine + ATP = pyridoxamine 5'-phosphate + ADP + H(+) [RHEA:25104]
  pyridoxine + ATP = pyridoxine 5'-phosphate + ADP + H(+) [RHEA:25108]

Not placed at a step:
Other members. Genes: LOC113498462 (A0A7E5W0W5)
